One subsystem of 2666100.4 (emmamglass/ProbioticsAndWomensHealth), a genome-scale metabolic model of Neisseria brasiliensis: 11 reactions and 10 genes.
The model file names no subsystems; reactions are grouped by the subsystem or pathway that their identifiers have in BiGG, VMH, KEGG or MetaCyc, so a group may be only a fragment of its pathway.
The model names genes by KEGG entries, such as dco:SAMEA4475696_1400. These are probably homologs, not this organism's own genes.

reaction | equation | compartment | EC | gene rule | PMID
maltose glucohydrolase | Maltose + H2O <=> 2 ALPHA-D-GLUCOSE | cytosol | 3.2.1.20 | dco:SAMEA4475696_1400 | -
R06088 | H2O + Sucrose <=> ALPHA-D-GLUCOSE + FRUCTOSE | cytosol | 3.2.1.20, 3.2.1.26, 3.2.1.48 | dco:SAMEA4475696_1400 | -
Maltose-6'-phosphate 6-phosphoglucohydrolase | maltose-6-phosphate + H2O <=> ALPHA-D-GLUCOSE + 6-O-phosphonato-alpha-D-glucopyranose | cytosol | 3.2.1.122 | elp:P12B_c3817 | -
Alpha,Alpha-Trehalose-6-Phosphate Phosphoglucohydrolase | Trehalose 6-phosphate + H2O <=> ALPHA-D-GLUCOSE + 6-O-phosphonato-alpha-D-glucopyranose | cytosol | 3.2.1.122 | elp:P12B_c3817 | -
Hexokinase | FRUCTOSE + ATP <=> ADP + H+ + 6-O-phosphonato-beta-D-fructofuranose | cytosol | 2.7.1.1, 2.7.1.4 | nbl:GJV52_02360 | -
Adenosine Diphosphate Glucose Pyrophosphorylase | ATP + Glucose-1-phosphate => ADPglucose + PPi | cytosol | 2.7.7.27 | nbl:GJV52_06105 | -
beta-D-Glucose 1-phosphate 1,6-phosphomutase | beta-D-Glucose 1-phosphate <=> beta-D-Glucose 6-phosphate | cytosol | 5.4.2.6 | nbl:GJV52_07880 | -
UDP glucuronic epimerase | UDPglucuronate <=> UDPgalacturonate | cytosol | 5.1.3.6 | deo:CAY53_10930 | -
D-Glucoside glucohydrolase | D-Glucoside + H2O <=> ROH + D-Glucose | cytosol | 3.2.1.21 | now:GBF35_11770 or lxy:O159_27230 | -
Cellobiose Glucohydrolase | CELB + H2O <=> 2 beta-D-Glucose | cytosol | 3.2.1.21 | now:GBF35_11770 or lxy:O159_27230 | -
1,4-alpha-D-Glucan:orthophosphate alpha-D-glucosyltransferase | Amylose + Glucose-1-phosphate <=> Phosphate + Starch | cytosol | 2.4.1.1 | nbl:GJV52_09850 or nbl:GJV52_09855 | -

Subsystem: Starch and sucrose metabolism